Organism: Elaeis guineensis
Source: MapMan bin assignment (PLAZA 5.0)

Genes assigned to this bin (10):
p5.00_sc00017_p0189 p5.00_sc00010_p0197 p5.00_sc00140_p0047 p5.00_sc00032_p0132 p5.00_sc11605_p0001 p5.00_sc00186_p0005 p5.00_sc00191_p0005 p5.00_sc00021_p0011 p5.00_sc00159_p0024 p5.00_sc00040_p0004

MapMan bin: Redox homeostasis > enzymatic reactive oxygen scavenging > superoxide dismutase activities > copper/zinc superoxide dismutase (CSD)
Identifier: 10.2.1.3
Parent bin: Redox homeostasis > enzymatic reactive oxygen scavenging > superoxide dismutase activities
